Clusters of the STRING functional association network
Organism: Mammaliicoccus sciuri

Mixed, incl. KDPG and KHG aldolase, and Glucuronate catabolic process: ARB39458.1, uxuA, ARB39460.1, eda, ARB39462.1, ARB41536.1, ARB39939.1, B5728_06390, uxaC, ARB40381.1, ARB41238.1, ARB41239.1, ARB41240.1, ARB41241.1
Mixed, incl. Glucuronate catabolic process, and Side of membrane: ARB39458.1, uxuA, ARB41536.1, ARB39939.1, B5728_06390, uxaC, ARB40381.1
Aminoacyl-tRNA biosynthesis, and D-amino acid metabolic process: gltX, metG, msrA, gatC, gatA, gatB, leuS, tyrS, dtd, ARB40552.1, hisS, aspS, ARB40555.1, glyQS, asnC, parC, proS, ileS, pheT, pheS, trpS
Aminoacyl-tRNA biosynthesis: gltX, metG, msrA, gatC, gatA, gatB, leuS, tyrS, glyQS, asnC, parC, proS, ileS, pheT, pheS, trpS
KDPG and KHG aldolase, and Phosphomethylpyrimidine kinase: ARB39460.1, eda, ARB39462.1, ARB41239.1, ARB41240.1
Mixed, incl. Pentose catabolic process, and Periplasmic binding protein-like domain: ARB39454.1, ARB39456.1, ARB39688.1, ARB39689.1, ARB39690.1, ARB39691.1, araD, ARB39693.1, ARB39694.1, B5728_02200, ARB39760.1, ARB39833.1, nhaC, ARB41545.1, ARB40182.1, rbsK, rbsD, rbsC, ARB40185.1, gntK, ARB40289.1, ARB40304.1, B5728_06365, ARB40376.1, ARB40377.1, ARB40378.1, ccpA, ARB40672.1, ARB40969.1, B5728_11825
Aminoacyl-tRNA synthetase: gltX, metG, leuS, glyQS, parC, proS, ileS, pheT, pheS, trpS
Mixed, incl. Pentose catabolic process, and Periplasmic binding protein-like domain: ARB39688.1, ARB39689.1, ARB39690.1, ARB39691.1, araD, ARB39693.1, ARB39694.1, B5728_02200, ARB39760.1, ARB39833.1, nhaC, ARB41545.1, ARB40182.1, rbsK, rbsD, rbsC, ARB40185.1, gntK, ARB40289.1, ARB40304.1, ARB40378.1, ccpA, ARB40672.1, ARB40969.1
Mixed, incl. NADPH regeneration, and Arabinose catabolic process: ARB39688.1, ARB39689.1, ARB39690.1, ARB39691.1, araD, ARB39693.1, ARB39694.1, gntK, ARB40289.1, ARB40304.1, ARB40672.1, ARB40969.1
Arabinose catabolic process, and Periplasmic binding protein domain: ARB39690.1, ARB39691.1, araD, ARB39693.1, ARB39694.1
NADPH regeneration, and Aldonate transmembrane transport: gntK, ARB40289.1, ARB40304.1, ARB40672.1, ARB40969.1
Mixed, incl. Periplasmic binding protein-like domain, and Pentose catabolic process: B5728_02200, ARB39760.1, ARB39833.1, nhaC, ARB41545.1, ARB40182.1, rbsK, rbsD, rbsC, ARB40185.1, ARB40378.1, ccpA
D-ribose metabolic process, and Periplasmic binding protein domain: ARB40182.1, rbsK, rbsD, rbsC, ARB40185.1
Periplasmic binding protein-like domain, and D-xylose metabolic process: B5728_02200, ARB39760.1, ARB39833.1, ARB40378.1, ccpA
Aminoacyl-tRNA synthetase, class I, conserved site, and aminoacyl-tRNA editing activity: gltX, metG, leuS, proS, ileS
Mixed, incl. Maltose transport, and NEAr Transporter domain: B5728_02885, ARB39872.1, ARB39873.1, ARB39874.1, ARB39875.1, ARB39876.1, ARB39877.1, ARB41543.1, ARB40166.1, ugpC, ARB40168.1, B5728_04920, ARB41544.1, B5728_07960, ARB41368.1
NEAr Transporter domain, and Monooxygenase: ARB39872.1, ARB39874.1, ARB39875.1, ARB39876.1, ARB39877.1
Mixed, incl. Maltose transport, and ATP-binding cassette (ABC) transporter complex, substrate-binding subunit-containing: ARB41543.1, ARB40166.1, ugpC, ARB40168.1, B5728_04920, B5728_07960
Mixed, incl. Helix_turn_helix gluconate operon transcriptional repressor, and SIS domain: ARB39438.1, B5728_00035, ARB39453.1, pdxS, treR, ARB39587.1, B5728_01085, ARB39589.1, B5728_01405, B5728_02720, ARB39839.1, ARB39841.1, ARB39842.1, ARB39894.1, ARB39895.1, ARB39902.1, garR, ARB39904.1, ARB39905.1, ARB39906.1, kynU, ARB39949.1, murQ, B5728_03495, ARB40092.1, ARB40174.1, ARB40804.1, ARB40813.1, B5728_09720, ARB40906.1, ARB41301.1, ARB41302.1, ARB41303.1, ARB41304.1, ARB41305.1
Mixed, incl. Helix_turn_helix gluconate operon transcriptional repressor, and SIS domain: ARB39438.1, treR, ARB39587.1, B5728_01085, ARB39589.1, B5728_01405, B5728_02720, ARB39839.1, ARB39841.1, ARB39842.1, ARB39894.1, ARB39895.1, ARB39902.1, garR, ARB39904.1, ARB39905.1, ARB39906.1, kynU, ARB39949.1, murQ, B5728_03495, ARB40092.1, ARB40174.1, ARB40804.1, B5728_09720, ARB40906.1
Mixed, incl. Helix_turn_helix gluconate operon transcriptional repressor, and Amine catabolic process: treR, B5728_01405, B5728_02720, ARB39839.1, ARB39841.1, ARB39842.1, ARB39894.1, ARB39895.1, ARB39902.1, garR, ARB39904.1, ARB39905.1, ARB39906.1, kynU, ARB40092.1, ARB40174.1, ARB40804.1
Mixed, incl. Helix_turn_helix gluconate operon transcriptional repressor, and Aldonate transmembrane transport: treR, B5728_02720, ARB39839.1, ARB39841.1, ARB39842.1, ARB39902.1, garR, ARB39904.1, ARB39905.1, ARB40092.1, ARB40174.1, ARB40804.1
This entry represents the C-terminal ligand binding domain of many members of the GntR family. This domain probably binds to a range of effector molecules that regulate the transcription of genes through the action of the N-terminal DNA-binding ..., and Aldonate transmembrane transport: ARB39902.1, garR, ARB39904.1, ARB39905.1, ARB40092.1, ARB40174.1, ARB40804.1
The UbiC transcription regulator-associated (UTRA) domain is a conserved ligand-binding domain that has a similar fold to PUBMED:12757941. It is believed to modulate activity of bacterial transcription factors in response to binding small molecules., and DDE transposase retroviral integrase sub-family: treR, B5728_02720, ARB39839.1, ARB39841.1, ARB39842.1
Amine catabolic process, and Helix-turn-helix XRE-family like proteins: B5728_01405, ARB39894.1, ARB39895.1, ARB39906.1, kynU
Helix-turn-helix domain, rpiR family, and Amino sugar catabolic process: ARB39438.1, ARB39949.1, murQ, B5728_03495, B5728_09720, ARB40906.1
LysE type translocator, and Thiazole biosynthesis protein ThiG: B5728_00035, ARB39453.1, pdxS, ARB40813.1, ARB41305.1
Mixed, incl. Bacterial periplasmic substrate-binding proteins, and 6-O-methylguanine DNA methyltransferase, DNA binding domain: B5728_05650, queG, trmL, ARB40390.1, ARB40461.1, ARB40462.1, ARB40463.1, B5728_09735, ARB40908.1, ARB41409.1, ARB41410.1, ARB41590.1, ARB41411.1, ARB41412.1
Mixed, incl. Bacterial periplasmic substrate-binding proteins, and ABC-type amino acid transporter activity: ARB40461.1, ARB40462.1, ARB40463.1, ARB41590.1, ARB41411.1, ARB41412.1
Mixed, incl. 6-O-methylguanine DNA methyltransferase, DNA binding domain, and SpoU rRNA Methylase family: B5728_05650, queG, trmL, ARB40390.1, B5728_09735, ARB40908.1
Mixed, incl. Aldo/keto reductase family, and Establishment of competence for transformation: ARB39796.1, ARB39945.1, ARB39946.1, ARB40159.1, ARB40160.1, ARB40161.1, ARB41542.1, ARB40162.1, ARB40163.1, ARB40164.1, ARB40165.1, gabD, ARB40627.1, B5728_08015, ARB40630.1, ARB40631.1, ARB40632.1, B5728_08070, ARB40638.1, ARB40639.1, ARB41564.1, ARB40640.1, ARB40641.1, ARB40676.1, xerD, ARB41381.1, ARB41382.1, ARB41383.1, ARB41384.1, ARB41385.1, ARB41386.1, ARB41390.1, B5728_12990, ARB41428.1, ARB41591.1
Mixed, incl. Establishment of competence for transformation, and Dioxygenase: ARB40159.1, ARB40160.1, ARB40161.1, ARB41542.1, ARB40162.1, ARB40163.1, ARB40164.1, ARB40165.1, ARB40627.1, B5728_08015, ARB40630.1, ARB40631.1, ARB40632.1, B5728_08070, ARB40638.1, ARB40639.1, ARB41564.1, ARB40640.1, ARB40641.1
Mixed, incl. DinB superfamily, and Zinc-binding dehydrogenase: ARB40159.1, ARB40160.1, ARB40161.1, ARB40162.1, ARB40163.1, ARB40164.1, ARB40165.1
Mixed, incl. Prokaryotic N-terminal methylation motif, and Cyclo-ligase activity: ARB40627.1, B5728_08015, ARB40630.1, ARB40639.1, ARB41564.1, ARB40640.1, ARB40641.1
Mixed, incl. Aldo/keto reductase family, and DNA integration: ARB39796.1, ARB39945.1, ARB39946.1, gabD, ARB40676.1, xerD, ARB41381.1, ARB41382.1, ARB41383.1, ARB41384.1, ARB41385.1, ARB41386.1, ARB41390.1, B5728_12990, ARB41428.1, ARB41591.1
Aldo/keto reductase family, and Alcohol dehydrogenase GroES-like domain: ARB39796.1, gabD, B5728_12990, ARB41428.1, ARB41591.1
Mixed, incl. rRNA pseudouridine synthesis, and Unsaturated fatty acid metabolic process: ARB41381.1, ARB41382.1, ARB41383.1, ARB41384.1, ARB41385.1, ARB41386.1
Mixed, incl. Secondary active transmembrane transporter activity, and Glutamate metabolic process: B5728_00110, ARB39451.1, gltS, ARB41511.1, ARB39509.1, ARB39510.1, ARB39511.1, ARB39622.1, ARB39626.1, ARB39627.1, ARB39643.1, hutP, hutH, ARB39660.1, hutU, hutI, serS, ARB39664.1, ARB41517.1, ARB39665.1, ARB39731.1, B5728_02390, ARB39790.1, ARB39831.1, ARB39832.1, ARB40058.1, ARB40059.1, ARB40175.1, ARB40179.1, putP, B5728_06850, proC, ARB40675.1, ARB40799.1, ARB40800.1, ARB40801.1, B5728_10200, ARB40985.1, B5728_11145
Mixed, incl. Secondary active transmembrane transporter activity, and Proline metabolic process: ARB41511.1, ARB39622.1, ARB39626.1, ARB39627.1, ARB39643.1, ARB39831.1, ARB39832.1, ARB40058.1, ARB40059.1, ARB40175.1, ARB40179.1, putP, B5728_06850, proC, ARB40675.1, ARB40799.1, ARB40800.1, ARB40801.1, B5728_10200, ARB40985.1
Mixed, incl. Neutral amino acid transport, and Na+/H+ antiporter family: ARB39643.1, ARB40058.1, ARB40059.1, ARB40175.1, ARB40179.1, putP, B5728_06850, proC, ARB40675.1, ARB40801.1
